Organism: Leptothermofonsia sichuanensis E412, genome GCF_019891175.1 (Cyanobacteriota); 23 of 26 orthologous groups of one pathway present.

- AlaS, Alanyl-tRNA synthetase (COG0013; EC 6.1.1.7): J5X98_RS16220 (WP_223046274.1, 877 aa)
  tRNA(Ala) + L-alanine + ATP = L-alanyl-tRNA(Ala) + AMP + diphosphate
- AsnS, Aspartyl/asparaginyl-tRNA synthetase (COG0017; EC 6.1.1.22): J5X98_RS00580 (WP_223048286.1, 462 aa)
  tRNA(Asn) + L-asparagine + ATP = L-asparaginyl-tRNA(Asn) + AMP + diphosphate + H(+)
- ArgS, Arginyl-tRNA synthetase (COG0018; EC 6.1.1.19): J5X98_RS09590 (WP_223050652.1, 586 aa)
  tRNA(Arg) + L-arginine + ATP = L-arginyl-tRNA(Arg) + AMP + diphosphate
- AspS, Aspartyl-tRNA synthetase (COG0173; EC 6.1.1.12): J5X98_RS22030 (WP_223047214.1, 595 aa)
  tRNA(Asp) + L-aspartate + ATP = L-aspartyl-tRNA(Asp) + AMP + diphosphate
- CysS, Cysteinyl-tRNA synthetase (COG0215; EC 6.1.1.16): J5X98_RS12090 (WP_223050201.1, 489 aa)
  tRNA(Cys) + L-cysteine + ATP = L-cysteinyl-tRNA(Cys) + AMP + diphosphate
- GatA, Asp-tRNAAsn/Glu-tRNAGln amidotransferase A subunit or related amidase (COG0154; EC 6.3.5.7): J5X98_RS03950 (WP_223048857.1, 461 aa), J5X98_RS06225 (WP_223049223.1, 475 aa), J5X98_RS16245 (WP_223046278.1, 482 aa)
  L-glutamyl-tRNA(Gln) + L-glutamine + ATP + H2O = L-glutaminyl-tRNA(Gln) + L-glutamate + ADP + phosphate + H(+)
- GatB, Asp-tRNAAsn/Glu-tRNAGln amidotransferase B subunit (COG0064): J5X98_RS26200 (WP_223047928.1, 498 aa)
- GatC, Asp-tRNAAsn/Glu-tRNAGln amidotransferase C subunit (COG0721): J5X98_RS18655 (WP_223050827.1, 96 aa)
- GlyS, Glycyl-tRNA synthetase beta subunit (COG0751; EC 6.1.1.14): J5X98_RS13295 (WP_223050405.1, 717 aa)
  tRNA(Gly) + glycine + ATP = glycyl-tRNA(Gly) + AMP + diphosphate
- GlyQ, Glycyl-tRNA synthetase alpha subunit (COG0752; EC 6.1.1.14): J5X98_RS27915 (WP_223048191.1, 296 aa)
  tRNA(Gly) + glycine + ATP = glycyl-tRNA(Gly) + AMP + diphosphate
- HisS, Histidyl-tRNA synthetase (COG0124; EC 6.1.1.21): J5X98_RS25610 (WP_223047821.1, 423 aa)
  tRNA(His) + L-histidine + ATP = L-histidyl-tRNA(His) + AMP + diphosphate + H(+)
- IleS, Isoleucyl-tRNA synthetase (COG0060; EC 6.1.1.5): J5X98_RS12855 (WP_315874335.1, 965 aa)
  tRNA(Ile) + L-isoleucine + ATP = L-isoleucyl-tRNA(Ile) + AMP + diphosphate
- LeuS, Leucyl-tRNA synthetase (COG0495; EC 6.1.1.4): J5X98_RS22800 (WP_223047348.1, 865 aa)
  tRNA(Leu) + L-leucine + ATP = L-leucyl-tRNA(Leu) + AMP + diphosphate
- LysU, Lysyl-tRNA synthetase (class II) (COG1190; EC 6.1.1.6): J5X98_RS20420 (WP_223046951.1, 516 aa)
  tRNA(Lys) + L-lysine + ATP = L-lysyl-tRNA(Lys) + AMP + diphosphate
- MetG, Methionyl-tRNA synthetase (COG0143; EC 6.1.1.10): J5X98_RS03760 (WP_223048822.1, 535 aa)
  tRNA(Met) + L-methionine + ATP = L-methionyl-tRNA(Met) + AMP + diphosphate
- PheS, Phenylalanyl-tRNA synthetase alpha subunit (COG0016; EC 6.1.1.20): J5X98_RS07495 (WP_223049436.1, 333 aa)
  tRNA(Phe) + L-phenylalanine + ATP = L-phenylalanyl-tRNA(Phe) + AMP + diphosphate + H(+)
- PheT, Phenylalanyl-tRNA synthetase beta subunit (COG0072; EC 6.1.1.20): J5X98_RS08410 (WP_223049594.1, 812 aa)
  tRNA(Phe) + L-phenylalanine + ATP = L-phenylalanyl-tRNA(Phe) + AMP + diphosphate + H(+)
- ProS, Prolyl-tRNA synthetase (COG0442; EC 6.1.1.15): J5X98_RS11690 (WP_223050129.1, 610 aa)
  tRNA(Pro) + L-proline + ATP = L-prolyl-tRNA(Pro) + AMP + diphosphate
- SerS, Seryl-tRNA synthetase (COG0172; EC 6.1.1.11): J5X98_RS00905 (WP_223048348.1, 425 aa)
  (1) tRNA(Ser) + L-serine + ATP = L-seryl-tRNA(Ser) + AMP + diphosphate + H(+). (2) tRNA(Sec) + L-serine + ATP = L-seryl-tRNA(Sec) + AMP + diphosphate + H(+)
- TrpS, Tryptophanyl-tRNA synthetase (COG0180; EC 6.1.1.2): J5X98_RS10440 (WP_223049932.1, 337 aa)
  tRNA(Trp) + L-tryptophan + ATP = L-tryptophyl-tRNA(Trp) + AMP + diphosphate + H(+)
- TyrS, Tyrosyl-tRNA synthetase (COG0162; EC 6.1.1.1): J5X98_RS08775 (WP_225938492.1, 395 aa)
  tRNA(Tyr) + L-tyrosine + ATP = L-tyrosyl-tRNA(Tyr) + AMP + diphosphate + H(+)
- ThrS, Threonyl-tRNA synthetase (COG0441; EC 6.1.1.3): J5X98_RS09050 (WP_223049701.1, 607 aa)
  tRNA(Thr) + L-threonine + ATP = L-threonyl-tRNA(Thr) + AMP + diphosphate + H(+)
- ValS, Valyl-tRNA synthetase (COG0525; EC 6.1.1.9): J5X98_RS09235 (WP_223049728.1, 917 aa)
  tRNA(Val) + L-valine + ATP = L-valyl-tRNA(Val) + AMP + diphosphate
Not found in this genome: GRS1 (COG0423), LysS (COG1384), SepRS (COG2024)

Pathway or system: Aminoacyl-tRNA synthetases.
